# Monobactam biosynthesis - Terasakiella halodenitrificans LRMN1-isolate
KEGG pathway thaf00261
Organism: Terasakiella halodenitrificans LRMN1-isolate (Prokaryotes > Bacteria > Alphaproteobacteria > Rhodospirillales)
Genes are placed on KEGG's reference pathway by orthology. The organism may not use every step.
Only part of this genome's gene assignments is listed here.
Class: Metabolism > Biosynthesis of other secondary metabolites

[Reactions]
- Sulfate => Adenylyl sulfate. ATP + Sulfate <=> Diphosphate + Adenylyl sulfate (R00529, EC 2.7.7.4). Catalysed by sulfate adenylyltransferase subunit 2: cysD (ACNI26_01520).
- (2S,4S)-4-Hydroxy-2,3,4,5-tetrahydrodipicolinate => 2,3,4,5-Tetrahydrodipicolinate. 2,3,4,5-Tetrahydrodipicolinate + NAD+ + H2O <=> (2S,4S)-4-Hydroxy-2,3,4,5-tetrahydrodipicolinate + NADH + H+ (R04198, EC 1.17.1.8). Catalysed by 4-hydroxy-tetrahydrodipicolinate reductase: dapB (ACNI26_02330).
- (2S,4S)-4-Hydroxy-2,3,4,5-tetrahydrodipicolinate => 2,3,4,5-Tetrahydrodipicolinate. 2,3,4,5-Tetrahydrodipicolinate + NADP+ + H2O <=> (2S,4S)-4-Hydroxy-2,3,4,5-tetrahydrodipicolinate + NADPH + H+ (R04199, EC 1.17.1.8). Catalysed by 4-hydroxy-tetrahydrodipicolinate reductase: dapB.
